Lysine metabolism in Variovorax paradoxus 110B
Subsystem of AGORA2 Variovorax paradoxus 110B, a genome-scale metabolic model of Variovorax paradoxus 110B, version 2.01. It holds 11 reactions and 8 genes.

- L-2-aminoadipate(1-) + 2-Oxoglutarate <-> 2-oxoadipate(2-) + L-glutamate in the cytosol. 2-Aminoadipate Transaminase, Irreversible (EC 2.6.1.39), encoded by G369_RS0125240. MetaNetX MNXR30562.
- Water + N6-Acetyl-LL-2,6-diaminoheptanedioate <-> LL-2,6-Diaminoheptanedioate + Acetate in the cytosol. N-acetyl-L,L-diaminopimelate deacetylase (EC 3.5.1.47), encoded by G369_RS0116985 or G369_RS0108265. MetaNetX MNXR6536.
- LL-2,6-Diaminoheptanedioate <-> meso-2,6-Diaminoheptanedioate in the cytosol. diaminopimelate epimerase (EC 5.1.1.7), encoded by G369_RS0124760. MetaNetX MNXR1432.
- meso-2,6-Diaminoheptanedioate + proton -> Carbon dioxide + L-lysine in the cytosol. diaminopimelate decarboxylase (EC 4.1.1.20), encoded by G369_RS0112990. MetaNetX MNXR1430.
- proton + L-lysine -> 1,5-Diaminopentane + Carbon dioxide in the cytosol. lysine decarboxylase (EC 4.1.1.18), encoded by G369_RS0104660. MetaNetX MNXR3346.
- L-Aspartate 4-semialdehyde + Pyruvate -> 2,3-Dihydrodipicolinate + 2 Water + proton in the cytosol. dihydrodipicolinate synthase (EC 4.3.3.7), no gene assigned. MetaNetX MNXR1557.
- 2,3-Dihydrodipicolinate + proton + Nicotinamide adenine dinucleotide phosphate - reduced <-> Nicotinamide adenine dinucleotide phosphate + 2,3,4,5-Tetrahydrodipicolinate in the cytosol. Dihydrodipicolinate reductase (NADPH), reversible (EC 1.3.1.26), no gene assigned.
- Water + proton + 2,3,4,5-Tetrahydrodipicolinate -> L-2-Amino-6-oxopimelate in the cytosol. 2,3,4,5-Tetrahydrodipicolinate conversion to L-2-Amino-6-oxopimelate (spontaneous), no gene assigned.
- L-2-Amino-6-oxopimelate -> Water + proton + 2,3,4,5-Tetrahydrodipicolinate in the cytosol. L-2-Amino-6-oxopimelate conversion to 2,3,4,5-Tetrahydrodipicolinate (spontaneous), no gene assigned. MetaNetX MNXR15641.
- Water + Succinyl-CoA + 2,3,4,5-Tetrahydrodipicolinate -> Coenzyme A + N-Succinyl-2-L-amino-6-oxoheptanedioate in the cytosol. tetrahydrodipicolinate succinylase (EC 2.3.1.117), encoded by G369_RS0104775. MetaNetX MNXR5036.
- Water + N-Succinyl-LL-2,6-diaminoheptanedioate -> LL-2,6-Diaminoheptanedioate + Succinate in the cytosol. succinyl-diaminopimelate desuccinylase (EC 3.5.1.18), encoded by G369_RS0104785. MetaNetX MNXR4792.